Thiamine diphosphate biosynthesis in Lacticaseibacillus pantheris DSM 15945 = JCM 12539 = NBRC 106106

Class: Cofactor biosynthesis. Proteins placed by automatic annotation (unreviewed entries).

Member: tRNA uracil 4-sulfurtransferase (EC 2.8.1.4). Genes: thiI (FC50_GL002082, A0A0R1TT37)
  [ThiI sulfur-carrier protein]-S-sulfanyl-L-cysteine + a uridine in tRNA + 2 reduced [2Fe-2S]-[ferredoxin] + ATP + H(+) = [ThiI sulfur-carrier protein]-L-cysteine + a 4-thiouridine in tRNA + 2 oxidized [2Fe-2S]-[ferredoxin] + AMP + diphosphate [RHEA:24176]
  [ThiS sulfur-carrier protein]-C-terminal Gly-Gly-AMP + S-sulfanyl-L-cysteinyl-[cysteine desulfurase] + AH2 = [ThiS sulfur-carrier protein]-C-terminal-Gly-aminoethanethioate + L-cysteinyl-[cysteine desulfurase] + A + AMP + 2 H(+) [RHEA:43340]
